Lysine biosynthesis in Natrarchaeobaculum aegyptiacum JWNM-HA 15

Genome GCF_002156705.1 (Euryarchaeota); 9 of 12 orthologous groups present.

- MetL1, Aspartate kinase (COG0527; EC 2.7.2.4): B1756_RS08090 (WP_086888080.1, 392 aa)
  L-aspartate + ATP = 4-phospho-L-aspartate + ADP
- Asd, Aspartate-semialdehyde dehydrogenase (COG0136; EC 1.2.1.11): B1756_RS00560 (WP_086886774.1, 344 aa)
  L-aspartate 4-semialdehyde + phosphate + NADP(+) = 4-phospho-L-aspartate + NADPH + H(+)
- DapA, 4-hydroxy-tetrahydrodipicolinate synthase (COG0329; EC 4.3.3.7): B1756_RS01690 (WP_086886979.1, 296 aa), B1756_RS13280 (WP_086890189.1, 306 aa)
  L-aspartate 4-semialdehyde + pyruvate = (2S,4S)-4-hydroxy-2,3,4,5-tetrahydrodipicolinate + H2O + H(+)
- DapB, 4-hydroxy-tetrahydrodipicolinate reductase (COG0289; EC 1.17.1.8): B1756_RS13275 (WP_086888977.1, 255 aa)
  (1) (S)-2,3,4,5-tetrahydrodipicolinate + NAD(+) + H2O = (2S,4S)-4-hydroxy-2,3,4,5-tetrahydrodipicolinate + NADH + H(+). (2) (S)-2,3,4,5-tetrahydrodipicolinate + NADP(+) + H2O = (2S,4S)-4-hydroxy-2,3,4,5-tetrahydrodipicolinate + NADPH + H(+)
- DapD, Tetrahydrodipicolinate N-succinyltransferase (COG2171; EC 2.3.1.117): B1756_RS13270 (WP_086888976.1, 278 aa)
  (S)-2,3,4,5-tetrahydrodipicolinate + succinyl-CoA + H2O = (S)-2-succinylamino-6-oxoheptanedioate + CoA
- AbgB, N-acetyldiaminopimelate deacetylase (COG1473; EC 3.5.1.47): B1756_RS12505 (WP_086888846.1, 424 aa)
  N-acetyl-(2S,6S)-2,6-diaminopimelate + H2O = (2S,6S)-2,6-diaminopimelate + acetate
- LysA, Diaminopimelate decarboxylase (COG0019; EC 4.1.1.20): B1756_RS13375 (WP_086888994.1, 411 aa)
  meso-2,6-diaminopimelate + H(+) = L-lysine + CO2
- LysX, LysW-2-aminoadipate ligase (COG0189; EC 6.3.2.43): B1756_RS05525 (WP_086887643.1, 297 aa), B1756_RS08245 (WP_086890101.1, 289 aa), B1756_RS10875 (WP_086888556.1, 305 aa), B1756_RS11900 (WP_086888736.1, 325 aa), B1756_RS17280 (WP_086889673.1, 447 aa)
  [amino-group carrier protein]-C-terminal-L-glutamate + L-2-aminoadipate + ATP = [amino-group carrier protein]-C-terminal-N-(1,4-dicarboxybutan-1-yl)-L-glutamine + ADP + phosphate + H(+)
- Lys2b, 2-aminoadipate reductase (COG3320; EC 1.2.1.31): B1756_RS16690 (WP_086889577.1, 362 aa)
  (1) (S)-2-amino-6-oxohexanoate + NADP(+) + H2O = L-2-aminoadipate + NADPH + 2 H(+). (2) (S)-2-amino-6-oxohexanoate + NAD(+) + H2O = L-2-aminoadipate + NADH + 2 H(+)
Not found in this genome: DapF (COG0253), ARO8 (COG1167), Saccharopine reductase (COG1748)
